Organism: Paraplanobispora takensis. Proteins placed by automatic annotation (unreviewed entries).

Member: coproporphyrinogen III oxidase (coproporphyrin-forming) (EC 1.3.3.15). Genes: hemY (Pta02_16890, A0A8J3WRX6)
  coproporphyrinogen III + 3 O2 = coproporphyrin III + 3 H2O2 [RHEA:43436]
Member: coproporphyrin ferrochelatase (EC 4.99.1.9). Genes: hemH (Pta02_16230, A0A8J3SUJ6)
  Fe-coproporphyrin III + 2 H(+) = coproporphyrin III + Fe(2+) [RHEA:49572]

Pathway: protoheme biosynthesis (porphyrin-containing compound metabolism) in Paraplanobispora takensis.
